EMBL GEMs Corynebacterium resistens DSM 45100: Transport
Organism: Corynebacterium resistens DSM 45100
53 reactions and 35 genes.
The model file names no subsystems; reactions are grouped by the subsystem or pathway that their identifiers have in BiGG, VMH, KEGG or MetaCyc, so a group may be only a fragment of its pathway.

- H+ [extracellular space] + 2-Phosphoglycolate [extracellular space] <=> 2-Phosphoglycolate [cytosol] + H+ [cytosol]. 2 Phosphoglycolate transport inout via proton symport, no gene assigned.
- 5-Methylthio-D-ribose [extracellular space] + H+ [extracellular space] <=> 5-Methylthio-D-ribose [cytosol] + H+ [cytosol]. 5 Methylthio D ribose transport inout via proton symport, no gene assigned.
- Acetyl-cystine-bimane [cytosol] <=> Acetyl-cystine-bimane [extracellular space]. ACYSBMNt, no gene assigned.
- L-Arabinose [extracellular space] + H+ [extracellular space] <=> L-Arabinose [cytosol] + H+ [cytosol]. L-arabinose transport via proton symport, encoded by WP_042378829.1 or WP_084767435.1.
- L-Asparagine [extracellular space] + H+ [extracellular space] <=> L-Asparagine [cytosol] + H+ [cytosol]. L asparagine reversible transport via proton symport, encoded by WP_042378710.1.
- L-Aspartate [extracellular space] + H+ [extracellular space] <=> L-Aspartate [cytosol] + H+ [cytosol]. L aspartate reversible transport via proton symport, encoded by WP_013887848.1.
- Beta-Alanine [extracellular space] + H+ [extracellular space] => Beta-Alanine [cytosol] + H+ [cytosol]. Beta Alanine transport in via proton symport, encoded by WP_042379376.1.
- Bimane [cytosol] <=> Bimane [extracellular space]. BMNt, no gene assigned.
- Calcium [cytosol] + H+ [extracellular space] <=> H+ [cytosol] + Calcium [extracellular space]. Calcium transport inout via proton antiporter, no gene assigned.
- ATP [cytosol] + Cadmium [cytosol] + H2O [cytosol] => ADP [cytosol] + H+ [cytosol] + Phosphate [cytosol] + Cadmium [extracellular space]. Cadmium transport out via ABC system (EC 3.6.3.46), encoded by WP_013888870.1.
- Cadmium [cytosol] + H+ [extracellular space] + Potassium [extracellular space] => H+ [cytosol] + Potassium [cytosol] + Cadmium [extracellular space]. Cadminum transport out via antiport, encoded by WP_005328806.1.
- H+ [cytosol] + 2 Chloride [extracellular space] <=> 2 Chloride [cytosol] + H+ [extracellular space]. Chloride transport via proton antiport (2:1) (periplasm), no gene assigned.
- Co2+ [cytosol] <=> Co2+ [extracellular space]. Cobalt (Co+2) transport via diffusion (extracellular to cytoplasm), encoded by WP_013888081.1.
- Cys-Gly [extracellular space] + H+ [extracellular space] => Cys-Gly [cytosol] + H+ [cytosol]. Cys Gly transport in via symport, no gene assigned.
- Cytidine [extracellular space] + H+ [extracellular space] => Cytidine [cytosol] + H+ [cytosol]. Cytidine transport in via proton symport, no gene assigned.
- D-Alanine [extracellular space] + H+ [extracellular space] <=> D-Alanine [cytosol] + H+ [cytosol]. D-alanine transport via proton symport, encoded by WP_013888659.1 or WP_042378766.1.
- Dodecanoate (n-C12:0) [periplasm] + H+ [periplasm] => Dodecanoate (n-C12:0) [cytosol] + H+ [cytosol]. Dodecanoate transport via proton symport, no gene assigned.
- H+ [extracellular space] + D-Serine [extracellular space] <=> H+ [cytosol] + D-Serine [cytosol]. D-serine transport via proton symport, encoded by WP_042378766.1.
- ATP [cytosol] + H2O [cytosol] + Fe2+ [extracellular space] => ADP [cytosol] + Fe2+ [cytosol] + H+ [cytosol] + Phosphate [cytosol]. Iron (II) transport via ABC system, encoded by WP_013889030.1 or (WP_013888864.1 and WP_084767531.1).
- ATP [cytosol] + H2O [cytosol] + Fe3+ [extracellular space] => ADP [cytosol] + Fe3+ [cytosol] + H+ [cytosol] + Phosphate [cytosol]. Iron (III) transport via ABC system (EC 3.6.3.30), encoded by WP_013888864.1 and WP_084767531.1.
- ATP [cytosol] + H2O [cytosol] + 2 Citrate [extracellular space] + Fe3+ [extracellular space] => ADP [cytosol] + 2 Citrate [cytosol] + Fe3+ [cytosol] + H+ [cytosol] + Phosphate [cytosol]. Iron  III  dicitrate transport via ABC system, encoded by WP_013887773.1 and WP_013887774.1 and WP_013889210.1.
- Fumarate [extracellular space] + H+ [extracellular space] <=> Fumarate [cytosol] + H+ [cytosol]. Fumarate reversible transport via symport, encoded by WP_013888754.1.
- D-Galactose [extracellular space] + H+ [extracellular space] => D-Galactose [cytosol] + H+ [cytosol]. D galactose transport in via proton symport, encoded by WP_013888865.1 or WP_084767435.1.
- D-Gluconate [extracellular space] + H+ [extracellular space] <=> D-Gluconate [cytosol] + H+ [cytosol]. D-gluconate transport via proton symport, reversible, no gene assigned.
- D-Glucuronate [extracellular space] + H+ [extracellular space] <=> D-Glucuronate [cytosol] + H+ [cytosol]. D-glucuronate transport via proton symport, reversible, no gene assigned.
- ATP [cytosol] + H2O [cytosol] + L-Glutamate [extracellular space] => ADP [cytosol] + L-Glutamate [cytosol] + H+ [cytosol] + Phosphate [cytosol]. L-glutamate transport via ABC system (EC 3.6.3.21), encoded by WP_013888223.1 and WP_042380342.1.
- L-Glutamate [extracellular space] + H+ [extracellular space] <=> L-Glutamate [cytosol] + H+ [cytosol]. L glutamate transport via proton symport  reversible, encoded by WP_013887848.1.
- L-Glutamate [extracellular space] + Sodium [extracellular space] => L-Glutamate [cytosol] + Sodium [cytosol]. Na+/glutamate symport, encoded by WP_013887848.1.
- Glycine betaine [extracellular space] + H+ [extracellular space] <=> Glycine betaine [cytosol] + H+ [cytosol]. Glycine betaine transport via proton symport, reversible, encoded by WP_013888992.1.
- Glycogen [extracellular space] => Glycogen [cytosol]. Glycogen transport in, no gene assigned.
- Hg2+ [extracellular space] <=> Hg2+ [cytosol]. Mercury transport, encoded by WP_013887988.1.
- Indole 3 acetaldehyde [cytosol] <=> Indole 3 acetaldehyde [extracellular space]. Indoleacetaldehyde transport  extracellular, no gene assigned.
- H+ [extracellular space] + Myo-Inositol [extracellular space] <=> H+ [cytosol] + Myo-Inositol [cytosol]. Inositol transport in via proton symport, no gene assigned.
- ATP [cytosol] + H2O [cytosol] + Potassium [extracellular space] => ADP [cytosol] + H+ [cytosol] + Potassium [cytosol] + Phosphate [cytosol]. Potassium ABC transporter (EC 3.6.3.12), encoded by WP_013888688.1 and WP_013888689.1 and WP_042379261.1.
- H+ [extracellular space] + L-Malate [extracellular space] <=> H+ [cytosol] + L-Malate [cytosol]. L malate reversible transport via proton symport, encoded by WP_013888754.1.
- L-Malate [extracellular space] + Sodium [extracellular space] => L-Malate [periplasm] + Sodium [periplasm]. Na+/malate symporter, no gene assigned.
- ATP [cytosol] + H2O [cytosol] + L-Methionine [extracellular space] => ADP [cytosol] + H+ [cytosol] + L-Methionine [cytosol] + Phosphate [cytosol]. L-methionine transport via ABC system, encoded by WP_013889143.1 and WP_013889144.1 and WP_042380769.1.
- Magnesium [extracellular space] => Magnesium [cytosol]. Magnesium transport in/out via permease (no H+), encoded by WP_013888081.1 or WP_013888379.1.
- H+ [extracellular space] + Mn2+ [extracellular space] => H+ [cytosol] + Mn2+ [cytosol]. Manganese transport in via proton symport, encoded by WP_013887961.1.
- H+ [periplasm] + Undecaprenyl diphosphate galactose-rhamnose-mannose-abequose-acetyl [cytosol] => H+ [cytosol] + Undecaprenyl diphosphate galactose-rhamnose-mannose-abequose-acetyl [periplasm]. O-antigen unit (O5) translocase, no gene assigned.
- Undecaprenyl diphosphate galactose-rhamnose-mannose-abequose-acetyl [periplasm] => Undecaprenyl diphosphate galactose-rhamnose-mannose-abequose-acetyl [extracellular space]. O-antigen unit (O5) translocase, no gene assigned.
- H+ [periplasm] + Octadecenoate (n-C18:1) [periplasm] => H+ [cytosol] + Octadecenoate (n-C18:1) [cytosol]. Octadecenoate transport via proton symport, no gene assigned.
- H+ [extracellular space] + Phenylacetic acid [extracellular space] <=> H+ [cytosol] + Phenylacetic acid [cytosol]. PACt2r, no gene assigned.
- ATP [cytosol] + H2O [cytosol] + Phosphate [extracellular space] => ADP [cytosol] + H+ [cytosol] + 2 Phosphate [cytosol]. Phosphate transport via ABC system (EC 3.6.3.27), encoded by WP_013887500.1.
- H+ [extracellular space] + Shikimate [extracellular space] <=> H+ [cytosol] + Shikimate [cytosol]. SKMt2, encoded by WP_084767486.1.
- H+ [extracellular space] + Sulfate [extracellular space] => H+ [cytosol] + Sulfate [cytosol]. Sulfate transport in via proton symport, encoded by WP_013887450.1.
- Sulfur [extracellular space] <=> Sulfur [cytosol]. Sulfur diffusion, spontaneous (no gene).
- ATP [cytosol] + H2O [cytosol] + Taurine [extracellular space] => ADP [cytosol] + H+ [cytosol] + Phosphate [cytosol] + Taurine [cytosol]. Taurine transport via ABC system (EC 3.6.3.36), no gene assigned.
- H+ [extracellular space] + Uracil [extracellular space] => H+ [cytosol] + Uracil [cytosol]. Uracil transport in via proton symport, encoded by WP_013888565.1.
- Citrate [extracellular space] + H+ [extracellular space] + Zinc [extracellular space] => Citrate [cytosol] + H+ [cytosol] + Zinc [cytosol]. Citrate transport in via Zn complex, no gene assigned.
- Zinc [cytosol] + H+ [extracellular space] + Potassium [extracellular space] => H+ [cytosol] + Potassium [cytosol] + Zinc [extracellular space]. Zinc transport out via antiport, encoded by WP_005328806.1.
- ATP [cytosol] + H2O [cytosol] + Cu2+ [extracellular space] => ADP [cytosol] + Cu2+ [cytosol] + H+ [cytosol] + Phosphate [cytosol]. Copper transport via ABC system (EC 3.6.3.4), encoded by WP_013888080.1.
- ATP [cytosol] + Cu2+ [cytosol] + H2O [cytosol] => ADP [cytosol] + H+ [cytosol] + Phosphate [cytosol] + Cu2+ [extracellular space]. Copper export via ATPase (EC 3.6.3.4), encoded by WP_013888080.1.

Genes: WP_042378829.1, WP_084767435.1, WP_042378710.1, WP_013887848.1, WP_042379376.1, WP_013888870.1, WP_005328806.1, WP_013888081.1, WP_013888080.1, WP_013888659.1, WP_042378766.1, WP_013889030.1, WP_013888864.1, WP_084767531.1, WP_013887773.1, WP_013887774.1, WP_013889210.1, WP_013888754.1, WP_013888865.1, WP_013888223.1, WP_042380342.1, WP_013888992.1, WP_013887988.1, WP_013888688.1, WP_013888689.1, WP_042379261.1, WP_013889143.1, WP_013889144.1, WP_042380769.1, WP_013888379.1, WP_013887961.1, WP_013887500.1, WP_084767486.1, WP_013887450.1, WP_013888565.1